MapMan bin: Multi-process regulation > G-protein-dependent signalling > heterotrimeric G-protein complex > component beta
Species: Petunia axillaris
Database: MapMan bin assignment (PLAZA 5.0)
Identifier: 27.9.2.3
Parent bin: Multi-process regulation > G-protein-dependent signalling > heterotrimeric G-protein complex

Genes assigned to this bin (1):
- Peaxi162Scf00684g00320
